A KEGG organism pathway
Organism: Streptomyces gardneri (Prokaryotes > Bacteria > Actinomycetota > Streptomyces)
Genes are placed on KEGG's reference pathway by orthology. The organism may not use every step.

[Reaction sequence 1]
1. D-Glyceraldehyde 3-phosphate + Pyruvate <=> 1-Deoxy-D-xylulose 5-phosphate. Pyruvate + D-Glyceraldehyde 3-phosphate <=> 1-Deoxy-D-xylulose 5-phosphate + CO2 (R05636, EC 2.2.1.7). Catalysed by 1-deoxy-D-xylulose-5-phosphate synthase: H4W23_30225.
2. 1-Deoxy-D-xylulose 5-phosphate => 2-C-Methyl-D-erythritol 4-phosphate. 2-C-Methyl-D-erythritol 4-phosphate + NADP+ <=> 1-Deoxy-D-xylulose 5-phosphate + NADPH + H+ (R05688, EC 1.1.1.267). Catalysed by 1-deoxy-D-xylulose-5-phosphate reductoisomerase: H4W23_28965.
3. 2-C-Methyl-D-erythritol 4-phosphate => 4-(Cytidine 5'-diphospho)-2-C-methyl-D-erythritol. 2-C-Methyl-D-erythritol 4-phosphate + CTP <=> 4-(Cytidine 5'-diphospho)-2-C-methyl-D-erythritol + Diphosphate (R05633, EC 2.7.7.60). Catalysed by 2-C-methyl-D-erythritol 4-phosphate cytidylyltransferase: H4W23_21980.
4. 4-(Cytidine 5'-diphospho)-2-C-methyl-D-erythritol => 2-Phospho-4-(cytidine 5'-diphospho)-2-C-methyl-D-erythritol. 4-(Cytidine 5'-diphospho)-2-C-methyl-D-erythritol + ATP <=> 2-Phospho-4-(cytidine 5'-diphospho)-2-C-methyl-D-erythritol + ADP (R05634, EC 2.7.1.148). Catalysed by 4-diphosphocytidyl-2-C-methyl-D-erythritol kinase: H4W23_16775.
5. 2-Phospho-4-(cytidine 5'-diphospho)-2-C-methyl-D-erythritol => 2-C-Methyl-D-erythritol 2,4-cyclodiphosphate. 2-Phospho-4-(cytidine 5'-diphospho)-2-C-methyl-D-erythritol <=> 2-C-Methyl-D-erythritol 2,4-cyclodiphosphate + CMP (R05637, EC 4.6.1.12). Catalysed by 2-C-methyl-D-erythritol 2,4-cyclodiphosphate synthase: H4W23_21985.
6. 2-C-Methyl-D-erythritol 2,4-cyclodiphosphate => 1-Hydroxy-2-methyl-2-butenyl 4-diphosphate. 2-C-Methyl-D-erythritol 2,4-cyclodiphosphate + 2 Reduced ferredoxin <=> 1-Hydroxy-2-methyl-2-butenyl 4-diphosphate + H2O + 2 Oxidized ferredoxin (R08689, EC 1.17.7.1). Catalysed by (E)-4-hydroxy-3-methylbut-2-enyl-diphosphate synthase: ispG (H4W23_28975). Alternatively: 1-Hydroxy-2-methyl-2-butenyl 4-diphosphate + H2O + Oxidized flavodoxin <=> 2-C-Methyl-D-erythritol 2,4-cyclodiphosphate + Reduced flavodoxin (R10859, EC 1.17.7.3). Catalysed by (E)-4-hydroxy-3-methylbut-2-enyl-diphosphate synthase: ispG.
7. 1-Hydroxy-2-methyl-2-butenyl 4-diphosphate => Isopentenyl diphosphate. 1-Hydroxy-2-methyl-2-butenyl 4-diphosphate + 2 Reduced ferredoxin + 2 H+ <=> Isopentenyl diphosphate + 2 Oxidized ferredoxin + H2O (R05884, EC 1.17.7.4). Catalysed by 4-hydroxy-3-methylbut-2-en-1-yl diphosphate reductase: H4W23_26140.
8. Isopentenyl diphosphate <=> Dimethylallyl diphosphate (R01123, EC 5.3.3.2). Catalysed by isopentenyl-diphosphate Delta-isomerase: idi (H4W23_32665).

[Reaction sequence 2]
1. Dimethylallyl diphosphate + Isopentenyl diphosphate => Geranyl diphosphate. Dimethylallyl diphosphate + Isopentenyl diphosphate <=> Diphosphate + Geranyl diphosphate (R01658, EC 2.5.1.1). Catalysed by geranylgeranyl diphosphate synthase, type I: H4W23_32740, H4W23_32995, H4W23_01840, H4W23_26985.
2. Geranyl diphosphate + Isopentenyl diphosphate => trans,trans-Farnesyl diphosphate. Geranyl diphosphate + Isopentenyl diphosphate <=> Diphosphate + trans,trans-Farnesyl diphosphate (R02003, EC 2.5.1.10). Catalysed by geranylgeranyl diphosphate synthase, type I: H4W23_32740, H4W23_32995, H4W23_01840, H4W23_26985.
3. trans,trans-Farnesyl diphosphate + Isopentenyl diphosphate => Geranylgeranyl diphosphate. trans,trans-Farnesyl diphosphate + Isopentenyl diphosphate <=> Diphosphate + Geranylgeranyl diphosphate (R02061, EC 2.5.1.29). Catalysed by geranylgeranyl diphosphate synthase, type I: H4W23_32740, H4W23_32995, H4W23_01840, H4W23_26985.

[Further reactions]
- Acetyl-CoA <=> Acetoacetyl-CoA. 2 Acetyl-CoA <=> CoA + Acetoacetyl-CoA (R00238, EC 2.3.1.9). Catalysed by acetyl-CoA C-acetyltransferase: H4W23_32550, H4W23_38450, H4W23_03710, H4W23_12110, H4W23_16325, H4W23_27590.
- trans-Anhydromevalonate 5-phosphate => Isopentenyl phosphate. trans-Anhydromevalonate 5-phosphate <=> Isopentenyl phosphate + CO2 (R12895, EC 4.1.1.126). Catalysed by flavin prenyltransferase: H4W23_17585.
- Geranyl diphosphate + Isopentenyl diphosphate => 2-cis,6-trans-Farnesyl diphosphate. Geranyl diphosphate + Isopentenyl diphosphate <=> 2-cis,6-trans-Farnesyl diphosphate + Diphosphate (R08528, EC 2.5.1.68). Catalysed by short-chain Z-isoprenyl diphosphate synthase: H4W23_26000.
- 1-Hydroxy-2-methyl-2-butenyl 4-diphosphate => Dimethylallyl diphosphate. Dimethylallyl diphosphate + 2 Oxidized ferredoxin + H2O <=> 1-Hydroxy-2-methyl-2-butenyl 4-diphosphate + 2 Reduced ferredoxin + 2 H+ (R08210, EC 1.17.7.4). Catalysed by 4-hydroxy-3-methylbut-2-en-1-yl diphosphate reductase: H4W23_26140.
- trans,trans-Farnesyl diphosphate => di-trans,poly-cis-Undecaprenyl diphosphate. trans,trans-Farnesyl diphosphate + 8 Isopentenyl diphosphate <=> di-trans,poly-cis-Undecaprenyl diphosphate + 8 Diphosphate (R06447, EC 2.5.1.31). Catalysed by undecaprenyl diphosphate synthase: H4W23_13580.

Name of this pathway: Terpenoid backbone biosynthesis - Streptomyces gardneri
KEGG pathway sgx00900
Class: Metabolism > Metabolism of terpenoids and polyketides

[Modules complete in this genome]
- C10-C20 isoprenoid biosynthesis, bacteria (M00364)
- C10-C20 isoprenoid biosynthesis, archaea (M00365)
- C5 isoprenoid biosynthesis, non-mevalonate pathway (M00096)
